Pathway: Cornified envelope formation - Pendulispora rubella
KEGG pathway prue04382
Organism: Pendulispora rubella (Prokaryotes > Bacteria > Myxococcota > Pendulispora)
Genes are placed on KEGG's reference pathway by orthology. The organism may not use every step.
Class: Organismal Systems > Development and regeneration

Genes:
* LVJ94_16970: glycosyltransferase [K00720; EC 2.4.1.80]
* LVJ94_13735: aromatic amino acid lyase [K01745; EC 4.3.1.3]
* LVJ94_13870: aromatic amino acid lyase [K01745; EC 4.3.1.3]
* hutH (LVJ94_21845): (GenBank) histidine ammonia-lyase [K01745; EC 4.3.1.3]
